Pathway: Butanoate metabolism - Corynebacterium freneyi
KEGG pathway cfy00650
Organism: Corynebacterium freneyi (Prokaryotes > Bacteria > Actinomycetota > Corynebacterium)
The steps and any description are KEGG's general ones. This genome's genes are matched to them by orthology.
Class: Metabolism > Carbohydrate metabolism

## Reactions
  Acetyl-CoA <=> Acetoacetyl-CoA. 2 Acetyl-CoA <=> CoA + Acetoacetyl-CoA (R00238, EC 2.3.1.9). Catalysed by acetyl-CoA C-acetyltransferase: I6L56_06805, I6L56_07855, I6L56_10920.
  Succinate semialdehyde => Succinate. Succinate semialdehyde + NAD+ + H2O <=> Succinate + NADH + H+ (R00713, EC 1.2.1.16). Catalysed by succinate-semialdehyde dehydrogenase / glutarate-semialdehyde dehydrogenase: I6L56_05340, I6L56_10735.
  Succinate semialdehyde => Succinate. Succinate semialdehyde + NADP+ + H2O <=> Succinate + NADPH + H+ (R00714, EC 1.2.1.16, 1.2.1.79). Catalysed by succinate-semialdehyde dehydrogenase / glutarate-semialdehyde dehydrogenase: I6L56_05340, I6L56_10735.
  Acetoacetate <=> Acetoacetyl-CoA. Succinyl-CoA + Acetoacetate <=> Succinate + Acetoacetyl-CoA (R00410, EC 2.8.3.5). Catalysed by 3-oxoacid CoA-transferase subunit A: I6L56_10910; 3-oxoacid CoA-transferase subunit B: I6L56_10915.
  Succinate <=> Fumarate. Quinone + Succinate <=> Hydroquinone + Fumarate (R02164, EC 1.3.5.1). Catalysed by succinate dehydrogenase flavoprotein subunit: I6L56_09585; succinate dehydrogenase iron-sulfur subunit: I6L56_09590; succinate dehydrogenase cytochrome b subunit: I6L56_09580.
  Pyruvate => (S)-2-Acetolactate. (S)-2-Acetolactate + CO2 <=> 2 Pyruvate (R00226, EC 2.2.1.6). Catalysed by acetolactate synthase I/II/III large subunit: I6L56_00805; acetolactate synthase I/III small subunit: ilvN (I6L56_00810).
  (S)-2-Acetolactate => (R)-Acetoin. (S)-2-Acetolactate <=> (R)-Acetoin + CO2 (R02948, EC 4.1.1.5). Catalysed by acetolactate decarboxylase: budA (I6L56_00170).
  Pyruvate => Acetyl-CoA. 2 Reduced ferredoxin + Acetyl-CoA + CO2 + 2 H+ <=> 2 Oxidized ferredoxin + Pyruvate + CoA (R01196, EC 1.2.7.1). Catalysed by pyruvate ferredoxin oxidoreductase alpha subunit: I6L56_12255; pyruvate ferredoxin oxidoreductase beta subunit: I6L56_12260; pyruvate ferredoxin oxidoreductase gamma subunit: I6L56_12250.
  Crotonoyl-CoA <=> (S)-3-Hydroxybutanoyl-CoA. (S)-3-Hydroxybutanoyl-CoA <=> Crotonoyl-CoA + H2O (R03026, EC 4.2.1.17). Catalysed by enoyl-CoA hydratase: I6L56_06515; 3-hydroxyacyl-CoA dehydrogenase / enoyl-CoA hydratase / 3-hydroxybutyryl-CoA epimerase: I6L56_07860.
  (S)-3-Hydroxybutanoyl-CoA <=> Acetoacetyl-CoA. (S)-3-Hydroxybutanoyl-CoA + NAD+ <=> Acetoacetyl-CoA + NADH + H+ (R01975, EC 1.1.1.35). Catalysed by 3-hydroxyacyl-CoA dehydrogenase / enoyl-CoA hydratase / 3-hydroxybutyryl-CoA epimerase: I6L56_07860.
  (S)-3-Hydroxybutanoyl-CoA <=> Acetoacetyl-CoA. (S)-3-Hydroxybutanoyl-CoA + NADP+ <=> Acetoacetyl-CoA + NADPH + H+ (R01976, EC 1.1.1.157). Catalysed by 3-hydroxybutyryl-CoA dehydrogenase: I6L56_04830.
  (S)-3-Hydroxybutanoyl-CoA <=> (R)-3-Hydroxybutanoyl-CoA (R03276, EC 5.1.2.3). Catalysed by 3-hydroxyacyl-CoA dehydrogenase / enoyl-CoA hydratase / 3-hydroxybutyryl-CoA epimerase: I6L56_07860.
  Succinyl-CoA <=> Succinate. Succinyl-CoA + Acetate <=> Acetyl-CoA + Succinate (R10343, EC 2.8.3.18). Catalysed by succinyl-CoA:acetate CoA-transferase: I6L56_00865, I6L56_00870.

## Compounds on the reference map, across all species
Pyruvate; Acetyl-CoA; L-Glutamate; 2-Oxoglutarate; Succinate; Succinyl-CoA; Fumarate; Methanol; Butanoyl-CoA; Acetoacetate; Acetone; Succinate semialdehyde; Butanoic acid; Acetoacetyl-CoA; 4-Aminobutanoate; (S)-3-Hydroxy-3-methylglutaryl-CoA; (R)-Malate; Diacetyl; (R)-Acetoin; Crotonoyl-CoA; 4-Hydroxybutanoic acid; (R)-3-Hydroxybutanoate; (S)-3-Hydroxybutanoyl-CoA; Maleic acid; Butanal; (S)-Acetoin; Propan-2-ol; Vinylacetyl-CoA; Glutaconyl-1-CoA; Butanoylphosphate; 2-Hydroxyglutarate; (R,R)-Butane-2,3-diol; (S,S)-Butane-2,3-diol; 2-Hydroxyglutaryl-CoA; (R)-3-Hydroxybutanoyl-CoA; (R)-3-((R)-3-Hydroxybutanoyloxy)butanoate; (S)-2-Acetolactate; 1-Butanol; Poly-beta-hydroxybutyrate; 3-Butynoate; 3-Butyn-1-al; 3-Butyn-1-ol; 4-Hydroxybutyryl-CoA; Methyl acetate; meso-2,3-Butanediol; Propane; Butane

## Related pathways
  Glycolysis / Gluconeogenesis; Citrate cycle (TCA cycle); Alanine, aspartate and glutamate metabolism; Arginine and proline metabolism; Pyruvate metabolism; Vitamin B6 metabolism
